Organism: Punica granatum
Source: MapMan bin assignment (PLAZA 5.0)

Genes assigned to this bin (3):
- PGR102G1206
- PGR083G0348
- PGR042G1264

MapMan bin: Amino acid metabolism > biosynthesis > glutamate family > glutamate-derived amino acids > gamma-aminobutyrate (GABA) > glutamate decarboxylase
Identifier: 4.1.1.1.3.1
Parent bin: Amino acid metabolism > biosynthesis > glutamate family > glutamate-derived amino acids > gamma-aminobutyrate (GABA)
